Fatty acids biosynthesis in Entomobacter blattae G55GP

Genome GCF_014672835.1 (Alphaproteobacteria); 11 of 15 orthologous groups present.

- AccA, Acetyl-CoA carboxylase alpha subunit (COG0825; EC 6.4.1.2): JGUZn3_RS11865 (WP_203413707.1, 318 aa)
- AccB, Biotin carboxyl carrier protein (COG0511): JGUZn3_RS04215 (WP_203414451.1, 162 aa)
- AccC, Biotin carboxylase (COG0439; EC 6.3.4.14): JGUZn3_RS04220 (WP_203414452.1, 446 aa), JGUZn3_RS10290 (WP_203413423.1, 419 aa)
- AccD, Acetyl-CoA carboxylase beta subunit (COG0777; EC 6.4.1.2): JGUZn3_RS02465 (WP_203414170.1, 289 aa)
- FabD, Malonyl CoA-acyl carrier protein transacylase (COG0331; EC 2.3.1.39): JGUZn3_RS01840 (WP_203414066.1, 318 aa)
- FabH, 3-oxoacyl-[acyl-carrier-protein] synthase III (COG0332; EC 2.3.1.41;EC 2.3.1.180): JGUZn3_RS08235 (WP_203413073.1, 320 aa)
- FabG, 3-oxoacyl-[acyl-carrier-protein] reductase (COG1028; EC 1.1.1.100): JGUZn3_RS01835 (WP_203414065.1, 248 aa), JGUZn3_RS04310 (WP_203414466.1, 248 aa), JGUZn3_RS05125 (WP_203414580.1, 246 aa), JGUZn3_RS09510 (WP_203414897.1, 259 aa), JGUZn3_RS10215 (WP_203413410.1, 251 aa), JGUZn3_RS11025 (WP_203413558.1, 264 aa)
- FabA, 3-hydroxymyristoyl/3-hydroxydecanoyl-[acyl carrier protein] dehydratase (COG0764; EC 4.2.1.59): JGUZn3_RS07855 (WP_238996784.1, 161 aa)
- FabI, Enoyl-[acyl-carrier-protein] reductase (COG0623; EC 1.3.1.9): JGUZn3_RS04055 (WP_203414428.1, 281 aa)
- FabB, 3-oxoacyl-[acyl-carrier-protein] synthase (COG0304; EC 2.3.1.41): JGUZn3_RS01825 (WP_203414063.1, 427 aa)
- AcpP, Acyl carrier protein (COG0236): JGUZn3_RS01740 (WP_203414047.1, 85 aa), JGUZn3_RS01830 (WP_203414064.1, 79 aa)
Not found in this genome: PaaJ (COG0183), FadB (COG1250), CaiD (COG1024), CaiA (COG1960)
